Herpes simplex virus 1 infection - Pseudonaja textilis (eastern brown snake)
KEGG pathway ptex05168
Organism: Pseudonaja textilis (eastern brown snake) (Eukaryotes > Animals > Reptiles > Squamata)
Derived from the reference map by orthology, which does not show that the pathway is active here.
Class: Human Diseases > Infectious disease: viral

Interactions and regulation (reference wiring, genes placed by orthology):
- Key: -> activation, -| inhibition, => induced expression, =| repressed expression, --- binding, -+- dissociation, ..> indirect effect, -/- lost interaction, ... state change.
- TNFRSF14 -> TRAF2/TRAF5
- TRAF2/TRAF5 ..> CHUK/IKBKB/IKBKG (phosphorylation)
- CHUK/IKBKB/IKBKG phosphorylates NFKBIA
- the complex of ITGA5 + ITGB3 -> SRC
- SRC -> SYK
- SYK -> CARD9
- CARD9 -> IRF3
- TLR2/113450571 [TLR2] -> MYD88
- MYD88 -> the complex of IRAK4 + IRAK1 + TRAF6
- the complex of IRAK4 + IRAK1 + TRAF6 -> CHUK; the complex of TAB1/TAB2 + MAP3K7
- the complex of TAB1/TAB2 + MAP3K7 -> CHUK/IKBKB/IKBKG
- CHUK -> IRF7
- IRF7 => 113447915 [IFNA]/113448051 [IFNA]
- NFKB1/RELA => BIRC2; NFKB1; RELA
- TLR3 -> TICAM1
- TICAM1 -> the complex of IRAK4 + IRAK1 + TRAF6
- NFKB1/RELA => IL1B; 113446337 [CCL5]/113452173 [CCL5]; IL6; TNF; 113433541 [IL12B]/113447163 [IL12B]
- RIGI -> MAVS
- MAVS -> the complex of IRAK4 + IRAK1 + TRAF6; TRAF3
- TRAF3 -> TBK1
- TBK1 -> IRF3/IRF7 (phosphorylation)
- IRF3/IRF7 => 113447915 [IFNA]/113448051 [IFNA]
- IFIH1 -> MAVS
- TBK1 -> IRF3/IRF7
- EIF2AK2 phosphorylates EIF2S1
- 113450869 [OAS] -> 2-5A
- 2-5A -> RNASEL
- PPP1CB/PPP1CA/PPP1CC -| EIF2S1 (dephosphorylation)
- 113447915 [IFNA]/113448051 [IFNA] -> IFNAR1
- IFNAR1 --- TYK2/113447938 [JAK1]/113447991 [JAK1]
- TYK2/113447938 [JAK1]/113447991 [JAK1] -> STAT1/STAT2 (phosphorylation)
- STAT1/STAT2 => EIF2AK2; 113450869 [OAS]
- IFNG -> IFNGR1/IFNGR2
- IFNGR1/IFNGR2 --- JAK2/113447938 [JAK1]/113447991 [JAK1]
- JAK2/113447938 [JAK1]/113447991 [JAK1] -> STAT1 (phosphorylation)
- STAT1 => EIF2AK2; 113450869 [OAS]
- SOCS3/113443642 [SOCS3] -| TYK2/113447938 [JAK1]/113447991 [JAK1]
- IRF9 --- STAT1/STAT2
- the complex of TAP1/TAP2 + TAPBP --- the complex of PDIA3 + CALR3/CALR/113440597 [CALR]
- the complex of PDIA3 + CALR3/CALR/113440597 [CALR] --- 113450696 [MHC1]/113451005 [MHC1]
- 113450696 [MHC1]/113451005 [MHC1] --- B2M
- CD74 --- 113452226 [MHC2]
- 113446986 [SRPK1] -> SRSF1 group (SRSF1, SRSF2, SRSF6, SRSF4, SRSF5, SRSF7, SRSF9, 113446991 [SRSF3], 113441650 [SRSF4_5_6]) (phosphorylation)
- SRSF1 group -/- NXF1
- PIK3CB group (PIK3CB, PIK3CA, PIK3CD, PIK3R2, PIK3R3, PIK3R1) -> Phosphatidylinositol-3,4,5-trisphosphate
- Phosphatidylinositol-3,4,5-trisphosphate -> AKT1/AKT3/AKT2
- AKT1/AKT3/AKT2 -| the complex of TSC1 + TSC2
- the complex of TSC1 + TSC2 -| RHEB
- RHEB -> MTOR
- MTOR -| EIF4EBP1
- FASLG -> FAS
- FAS -> FADD
- TNF -> 113444433 [TNFRSF1A]
- 113444433 [TNFRSF1A] -> TRADD (indirect effect)
- TRADD -> FADD
- BID -> BAX/113443578 [BAX]; BAK1/113447762 [BAK]
- BAX/113443578 [BAX] -> CYCS
- CYCS -> CASP9
- CASP9 -> CASP3
- BAK1/113447762 [BAK] -> CYCS
- BAD -| BCL2; BCL2L1
- BCL2 -| BAK1/113447762 [BAK]
- APAF1 -> CASP9

Genes:
- PIK3CB (113436835): phosphatidylinositol 4,5-bisphosphate 3-kinase catalytic subunit beta isoform [K00922; EC 2.7.1.153]
- PIK3CA (113439753): phosphatidylinositol 4,5-bisphosphate 3-kinase catalytic subunit alpha isoform [K00922; EC 2.7.1.153]
- PIK3CD (113446168): phosphatidylinositol 4,5-bisphosphate 3-kinase catalytic subunit delta isoform [K00922; EC 2.7.1.153]
- RNASEL (113438074): ribonuclease L [K01165]
- APAF1 (113434759): apoptotic protease-activating factor [K02084]
- BAD (113446643): Bcl-2-antagonist of cell death [K02158]
- BAX (113443551): apoptosis regulator BAX [K02159]
- 113443578: apoptosis regulator BAX [K02159]
- BCL2 (113436597): apoptosis regulator Bcl-2 [K02161]
- CASP3 (113434641): caspase-3 [K02187; EC 3.4.22.56]
- FADD (113440349): FAS-associated death domain protein [K02373]
- NFKB1 (113434817): nuclear factor NF-kappa-B p105 subunit [K02580]
- PIK3R2 (113434955): phosphatidylinositol 3-kinase regulatory subunit beta [K02649]
- PIK3R3 (113440623): phosphoinositide-3-kinase regulatory subunit alpha/beta/delta [K02649]
- PIK3R1 (113447320): phosphatidylinositol 3-kinase regulatory subunit alpha isoform X1 [K02649]
- TNF (113449096): tumor necrosis factor [K03156]
- 113444433: tumor necrosis factor receptor superfamily member 1A-like [K03158]
- TRADD (113445309): tumor necrosis factor receptor type 1-associated DEATH domain protein [K03171]
- TRAF2 (113443864): TNF receptor-associated factor 2 [K03173; EC 2.3.2.27]
- TRAF3 (113435020): TNF receptor-associated factor 3 isoform X1 [K03174]
- TRAF6 (113440701): TNF receptor-associated factor 6 [K03175; EC 2.3.2.27]
- EIF2S1 (113441461): translation initiation factor 2 subunit 1 [K03237]
- EIF2B1 (113448609): translation initiation factor eIF-2B subunit alpha [K03239]
- EIF2B5 (113450534): translation initiation factor eIF-2B subunit epsilon [K03240]
- EIF2B3 (113440663): translation initiation factor eIF-2B subunit gamma [K03241]
- EIF2B4 (113441603): translation initiation factor eIF-2B subunit delta [K03680]
- EIF2B2 (113443542): translation initiation factor eIF-2B subunit beta [K03754]
- C5 (113443935): complement C5 [K03994]
- FASLG (113438172): tumor necrosis factor ligand superfamily member 6 [K04389]
- FAS (113452963): tumor necrosis factor receptor superfamily member 6-like [K04390]
- CASP9 (113449769): caspase-9 [K04399; EC 3.4.22.62]
- TAB1 (113433754): TGF-beta-activated kinase 1 and MAP3K7-binding protein 1 [K04403]
- TAB2 (113439674): TGF-beta-activated kinase 1 and MAP3K7-binding protein 2 [K04404]
- MAP3K7 (113455385): mitogen-activated protein kinase kinase kinase 7 isoform X1 [K04427; EC 2.7.11.25]
- JAK2 (113438399): Janus kinase 2 [K04447; EC 2.7.10.2]
- TP53 (113451334): cellular tumor antigen p53 [K04451]
- AKT1 (113435046): RAC-alpha serine/threonine-protein kinase [K04456; EC 2.7.11.1]
- AKT3 (113439387): RAC-gamma serine/threonine-protein kinase isoform X1 [K04456; EC 2.7.11.1]
- AKT2 (113450329): RAC-beta serine/threonine-protein kinase isoform X1 [K04456; EC 2.7.11.1]
- CHUK (113449389): inhibitor of nuclear factor kappa-B kinase subunit alpha [K04467; EC 2.7.11.10]
- IL1B (113445875): interleukin-1 beta [K04519]
- BCL2L1 (113454039): bcl-2-like protein 1 [K04570]
- IFNG (113438270): interferon gamma [K04687]
- IRF9 (113448742): interferon regulatory factor 9 [K04693]
- SOCS3 (113437052): suppressor of cytokine signaling 3 [K04696]
- 113443642: suppressor of cytokine signaling 3 [K04696]
- BID (113446608): BH3 interacting domain death agonist [K04726]
- MYD88 (113447969): myeloid differentiation primary response protein MyD88 [K04729]
- IRAK1 (113443218): interleukin-1 receptor-associated kinase 1 [K04730; EC 2.7.11.1]
- IRAK4 (113447567): interleukin-1 receptor-associated kinase 4 [K04733; EC 2.7.11.1]
- NFKBIA (113443130): NF-kappa-B inhibitor alpha [K04734]
- RELA (113446671): transcription factor p65 isoform X1 [K04735]
- IFNAR1 (113436270): interferon alpha/beta receptor 1 isoform X1 [K05130]
- IFNGR1 (113439621): interferon gamma receptor 1 [K05132]
- IFNGR2 (113436268): interferon gamma receptor 2 [K05133]
- TNFRSF14 (113446252): tumor necrosis factor receptor superfamily member 14 [K05152]
- TLR3 (113434652): toll-like receptor 3 isoform X1 [K05401]
- IL6 (113440061): interleukin-6 [K05405]
- TBK1 (113436017): serine/threonine-protein kinase TBK1 isoform X1 [K05410; EC 2.7.11.10]
- IRF3 (113442936): interferon regulatory factor 3 isoform X1 [K05411]
- 113447915: interferon alpha-21-like [K05414]
- 113448051: interferon epsilon-like [K05414]
- 113433541: interleukin-12 subunit beta-like [K05425]
- 113447163: interleukin-12 subunit beta-like [K05425]
- TAP1 (113451019): ATP-binding cassette, subfamily B (MDR/TAP), member 2 [K05653; EC 7.4.2.14]
- TAP2 (113451016): ATP-binding cassette, subfamily B (MDR/TAP), member 3 [K05654; EC 7.4.2.14]
- SRC (113434410): proto-oncogene tyrosine-protein kinase Src isoform X1 [K05704; EC 2.7.10.2]
- TICAM1 (113449297): TIR domain-containing adapter molecule 1 [K05842]
- SYK (113438520): tyrosine-protein kinase SYK [K05855; EC 2.7.10.2]
- NECTIN1 (113441940): nectin-1 [K06081]
- PPP1CB (113433198): serine/threonine-protein phosphatase PP1-beta catalytic subunit isoform X1 [K06269; EC 3.1.3.16]
- PPP1CA (113441108): serine/threonine-protein phosphatase PP1-alpha catalytic subunit [K06269; EC 3.1.3.16]
- PPP1CC (113448621): serine/threonine-protein phosphatase PP1-gamma catalytic subunit isoform X1 [K06269; EC 3.1.3.16]
- ITGA5 (113444867): integrin alpha-5 [K06484]
- ITGB3 (113447841): integrin beta-3 [K06493]
- CD74 (113433814): HLA class II histocompatibility antigen gamma chain [K06505]
- 113450696: class I histocompatibility antigen, F10 alpha chain-like isoform X1 [K06751]
- 113451005: HLA class I histocompatibility antigen, alpha chain G-like isoform X1 [K06751]
- 113452226: H-2 class II histocompatibility antigen, E-S beta chain-like [K06752]
- MTOR (113446272): serine/threonine-protein kinase mTOR [K07203; EC 2.7.11.1]
- EIF4EBP1 (113447190): eukaryotic translation initiation factor 4E binding protein 1 [K07205]
- TSC1 (113444049): tuberous sclerosis 1 [K07206]
- TSC2 (113438575): tuberin isoform X1 [K07207]
- RHEB (113448999): Ras homolog enriched in brain [K07208]
- IKBKB (113445889): inhibitor of nuclear factor kappa-B kinase subunit beta [K07209; EC 2.7.11.10]
- IKBKG (113443435): NF-kappa-B essential modulator isoform X1 [K07210]
- 113446178: tyrosine-protein phosphatase non-receptor type 11-like isoform X1 [K07293; EC 3.1.3.48]
- PTPN11 (113448671): tyrosine-protein phosphatase non-receptor type 11 isoform X1 [K07293; EC 3.1.3.48]
- B2M (113442210): beta-2-microglobulin [K08055]
- PDIA3 (113442115): protein disulfide-isomerase A3 [K08056; EC 5.3.4.1]
- CALR3 (113434952): calreticulin-3 [K08057]
- 113440597: calreticulin-like [K08057]
- CALR (113446914): calreticulin [K08057]
- TAPBP (113452888): TAP binding protein (tapasin) [K08058]
- CYCS (113440179): cytochrome c [K08738]
- POU2F1 (113436343): POU domain transcription factor, class 2 [K09364]
- POU2F3 (113441808): POU domain transcription factor, class 2 [K09364]
- IRF7 (113440313): interferon regulatory factor 7 isoform X1 [K09447]
- TRAF5 (113433296): TNF receptor-associated factor 5 [K09849]
- PML (113442253): E3 SUMO-protein ligase PML [K10054; EC 2.3.2.-]
- TLR2 (113435841): toll-like receptor 2 [K10159]
- 113450571: toll-like receptor 2 [K10159]
- 113447938: Janus kinase 1 [K11217; EC 2.7.10.2]
- 113447991: Janus kinase 1 [K11217; EC 2.7.10.2]
- TYK2 (113443367): non-receptor tyrosine-protein kinase TYK2 isoform X1 [K11219; EC 2.7.10.2]
- STAT1 (113433994): signal transducer and activator of transcription 1-alpha/beta [K11220]
- STAT2 (113447314): signal transducer and activator of transcription 2 isoform X1 [K11221]
- 113446337: C-C motif chemokine 5-like [K12499]
- 113452173: C-C motif chemokine 5-like isoform X1 [K12499]
- RIGI (113444625): ATP-dependent RNA helicase DDX58 [K12646; EC 5.6.2.6]
- IFIH1 (113434120): interferon-induced helicase C domain-containing protein 1 [K12647; EC 5.6.2.6]
- MAVS (113448301): mitochondrial antiviral-signaling protein [K12648]
- CARD9 (113448447): caspase recruitment domain-containing protein 9 [K12794]
- ALYREF (113437068): THO complex subunit 4 [K12881]
- SRSF1 (113442513): serine/arginine-rich splicing factor 1 [K12890]
- SRSF2 (113437181): serine/arginine-rich splicing factor 2/8 [K12891]
- 113446991: serine/arginine-rich splicing factor 3 [K12892]
- SRSF6 (113434432): serine/arginine-rich splicing factor 4/5/6 [K12893]
- SRSF4 (113437469): serine/arginine-rich splicing factor 4/5/6 [K12893]
- 113441650: serine/arginine-rich splicing factor 4/5/6 [K12893]
- SRSF5 (113441751): serine/arginine-rich splicing factor 4/5/6 [K12893]
- SRSF7 (113433392): serine/arginine-rich splicing factor 7 [K12896]
- BAK1 (113446982): bcl-2 homologous antagonist/killer-like [K14021]
- 113447762: bcl-2 homologous antagonist/killer-like [K14021]
- 113450869: 2'-5'-oligoadenylate synthetase [K14216; EC 2.7.7.84]
- NXF1 (113446627): nuclear RNA export factor [K14284]
- HCFC1 (113443292): host cell factor 1 isoform X1 [K14966]
- 113446986: SRSF protein kinase 1-like isoform X1 [K15409; EC 2.7.11.1]
- CFP (113443388): complement factor properdin [K15412]
- BIRC2 (113440472): baculoviral IAP repeat-containing protein 2/3 [K16060]
- EIF2AK2 (113433060): interferon-induced, double-stranded RNA-activated protein kinase [K16195; EC 2.7.11.1]
- SRSF9 (113447096): serine/arginine-rich splicing factor 9 [K21123]
- HCFC2 (113455365): host cell factor 2 isoform X1 [K27390]
